A KEGG organism pathway
Organism: Salmo salar (Atlantic salmon) (Eukaryotes > Animals > Fishes > other Teleostei)
The steps and any description are KEGG's general ones. This genome's genes are matched to them by orthology.

Genes:
* EF1A2 (100136485): elongation factor 1-alpha, oocyte form [K03231]
* EF1A2 (100136525): elongation factor 1 alpha [K03231]
* ef1a (100196887): elongation factor 1-alpha [K03231]
* ef1a1 (100380845): Elongation factor 1-alpha 1 [K03231]
* eef1a1a (106576970): elongation factor 1-alpha, somatic form [K03231]
* 106586700: elongation factor 1-alpha 1 [K03231]
* EF1A (106588478): elongation factor 1-alpha-like [K03231]
* eef1a1l3 (106590165): elongation factor 1-alpha-like [K03231]
* 106607006: elongation factor 1-alpha, somatic form-like [K03231]
* 106574525: sentrin-specific protease 2-like [K03345; EC 3.4.22.68]
* 106575365: sentrin-specific protease 2-like [K03345; EC 3.4.22.68]
* nmd3 (100195165): NMD3 homolog (S. cerevisiae) [K07562]
* nmd3 (106612906): NMD3 ribosome export adaptor [K07562]
* ran (100136389): GTP-binding nuclear protein Ran-like [K07936]
* ran1 (100136528): Ran protein [K07936]
* ran (100196560): ras-related nuclear protein [K07936]
* RAN (106609900): GTP-binding nuclear protein Ran-like [K07936]
* 106560285: nucleoprotein TPR-like [K09291]
* 106584135: nucleoprotein TPR-like [K09291]
* 106599100: nucleoprotein TPR-like [K09291]
* UBC9B (106578266): SUMO-conjugating enzyme UBC9-B-like [K10577]
* ube2ib (106579230): ubiquitin conjugating enzyme E2 I [K10577]
* UBC9 (106600883): SUMO-conjugating enzyme UBC9-like [K10577]
* UBC9B (106601101): SUMO-conjugating enzyme UBC9-B [K10577]
* UBC9B (106607355): SUMO-conjugating enzyme UBC9-B [K10577]
* UBC9B (106607450): SUMO-conjugating enzyme UBC9-like [K10577]
* sumo1 (100194604): SMT3 suppressor of mif two 3 homolog 1 (yeast) [K12160]
* sumo3 (100196163): SMT3 suppressor of mif two 3 homolog 3 (S. cerevisiae) [K12160]
* smo3b (100306757): Small ubiquitin-related modifier 3-A [K12160]
* 106562996: uncharacterized LOC106562996 [K12160]
* SUMO2 (106564670): small ubiquitin-related modifier 2-like [K12160]
* SUMO1 (106574244): small ubiquitin-related modifier 1 [K12160]
* SUMO3 (106574529): small ubiquitin-related modifier 3 [K12160]
* 106582552: small ubiquitin-related modifier 1 [K12160]
* sumo3b (106582560): small ubiquitin-like modifier 3 [K12160]
* SUMO2 (106587120): small ubiquitin-related modifier 2-like [K12160]
* 106592735: small ubiquitin-related modifier 2-like [K12160]
* 106601802: small ubiquitin-related modifier 2 [K12160]
* 106606606: small ubiquitin-related modifier 2 [K12160]
* SUMO2 (106606624): small ubiquitin-related modifier 2 [K12160]
* 106582182: E3 SUMO-protein ligase RanBP2-like [K12172; EC 2.3.2.-]
* 106582213: E3 SUMO-protein ligase RanBP2-like [K12172; EC 2.3.2.-]
* ranbp2 (106586530): E3 SUMO-protein ligase RanBP2-like [K12172; EC 2.3.2.-]
* ddx39b (100194897): Spliceosome RNA helicase BAT1 [K12812; EC 5.6.2.7]
* acin1 (106569440): apoptotic chromatin condensation inducer 1 [K12875]
* acin1b (106577794): apoptotic chromatin condensation inducer in the nucleus-like [K12875]
* 106600278: apoptotic chromatin condensation inducer in the nucleus-like [K12875]
* 106608850: apoptotic chromatin condensation inducer in the nucleus-like [K12875]
* rbm8a (100196667): RNA binding motif protein 8A [K12876]
* RBM8A (106581844): RNA-binding protein 8A [K12876]
* magoh (106560432): protein mago nashi homolog [K12877]
* MGN (106584057): protein mago nashi homolog [K12877]
* 106569323: THO complex subunit 1-like [K12878]
* thoc1 (106600433): THO complex subunit 1-like [K12878]
* 106567846: THO complex subunit 2-like [K12879]
* 106603379: THO complex subunit 2-like [K12879]
* 106604138: THO complex subunit 3-like [K12880]
* 106612284: THO complex subunit 3 [K12880]
* THOC4 (106564930): THO complex subunit 4-A-like [K12881]
* THOC4 (106588091): THO complex subunit 4-like [K12881]
* 106601422: THO complex subunit 4-like [K12881]
* 106601423: THO complex subunit 4-like [K12881]
* 106606965: THO complex subunit 4-like [K12881]
* THOC4 (106606979): THO complex subunit 4-like [K12881]
* nbp1a (100306803): Nuclear cap-binding protein subunit 1-A [K12882]
* 106611634: nuclear cap-binding protein subunit 1-like [K12882]
* ncbp2 (100196301): nuclear cap binding protein subunit 2 [K12883]
* if4a3 (100195929): Eukaryotic initiation factor 4A-III [K13025; EC 5.6.2.7]
* 106564785: eukaryotic initiation factor 4A-III [K13025; EC 5.6.2.7]
* 100380709: pinin [K13114]
* 106601115: pinin-like [K13114]
* snupn (100195276): snurportin-1 [K13151]
* SRRM1 (106579139): serine/arginine repetitive matrix protein 1-like [K13171]
* srrm1 (106610815): serine/arginine repetitive matrix protein 1-like [K13171]
* 106580291: THO complex subunit 5 homolog [K13174]
* 106585010: THO complex subunit 5 homolog [K13174]
* thoc6 (100196413): THO complex 6 homolog (Drosophila) [K13175]
* 106600718: THO complex subunit 6 homolog [K13175]
* thoc7 (100196455): THO complex 7 [K13176]
* thoc7 (106565933): THO complex 7 [K13176]
* sec13 (100195739): SEC13 homolog, nuclear pore and COPII coat complex component [K14004]
* nxf1 (100380454): nuclear RNA export factor 1 [K14284]
* 106603139: nuclear RNA export factor 1-like [K14284]
* 106604390: nuclear RNA export factor 1-like [K14284]
* nxt2 (106604300): NTF2-related export protein 2-like [K14285]
* NXT2 (106612158): NTF2-related export protein 2-like [K14285]
* 106612855: exportin-5-like [K14289]
* xpo1a (100380723): exportin-1 [K14290]
* 106585804: exportin-1 [K14290]
* 106591555: exportin-1-like [K14290]
* 106594802: exportin-1-like [K14290]
* phax (106571239): phosphorylated adapter RNA export protein [K14291]
* 106600802: importin subunit beta-1-like [K14293]
* kpnb1 (106607509): importin subunit beta-1 [K14293]
* pym1b (106567193): partner of Y14 and mago B [K14294]
* pym1a (106572489): partner of Y14 and mago A [K14294]
* 106591755: nuclear pore complex protein Nup50-like [K14295]
* 106591976: nuclear pore complex protein Nup50-like [K14295]
* 106594813: nuclear pore complex protein Nup50-like [K14295]
* nup153 (106570482): nucleoporin 153 [K14296]
* 106588909: nuclear pore complex protein Nup153-like [K14296]
* 106567908: nuclear pore complex protein Nup98-Nup96-like [K14297]
* 106603563: nuclear pore complex protein Nup98-Nup96-like [K14297]
* rae1 (100195946): ribonucleic acid export 1 [K14298]
* 106594566: nucleoporin SEH1 [K14299]
* 106594672: nucleoporin seh1-like [K14299]
* 106564728: nuclear pore complex protein Nup133-like [K14300]
* 106587472: nuclear pore complex protein Nup133-like [K14300]
* nu107 (100194804): Nuclear pore complex protein Nup107 [K14301]
* nup37 (106609455): nucleoporin 37 [K14302]
* 106561546: nuclear pore complex protein Nup160-like [K14303]
* nup160 (106573125): nucleoporin 160 [K14303]
* nup85 (100195533): nucleoporin 85 [K14304]
* 106601803: nuclear pore complex protein Nup85-like [K14304]
* 106606607: nuclear pore complex protein Nup85-like [K14304]
* 106571302: nucleoporin Nup43-like [K14305]
* 106607749: nucleoporin Nup43-like [K14305]
* nup62 (100196770): Nuclear pore glycoprotein p62 [K14306]
* nup62l (106603332): nuclear pore glycoprotein p62-like [K14306]
* nup58 (106578419): nucleoporin 58 [K14307]
* 106590573: nucleoporin p58/p45-like [K14307]
* nup54 (100195221): nucleoporin 54 [K14308]
* nup93 (100195319): nucleoporin 93 [K14309]
* nup93 (106573723): nucleoporin 93 [K14309]
* nup205 (106573184): nucleoporin 205 [K14310]
* nup188 (106570117): nucleoporin 188 [K14311]
* nup155 (106563918): nuclear pore complex protein Nup155-like [K14312]
* 106582498: nucleoporin NUP53-like [K14313]
* 106586901: nucleoporin NUP53-like [K14313]
* 106566759: nuclear pore membrane glycoprotein 210-like [K14314]
* nup210 (106571901): nuclear pore membrane glycoprotein 210-like [K14314]
* ndc1 (106569830): NDC1 transmembrane nucleoporin [K14315]
* 106567693: nuclear envelope pore membrane protein POM 121-like [K14316]
* pom121 (106603439): nuclear envelope pore membrane protein POM 121-like [K14316]
* 106563260: nuclear pore complex protein Nup214-like [K14317]
* nup214 (106565702): nuclear pore complex protein Nup214-like [K14317]
* 106567676: nuclear pore complex protein Nup88-like [K14318]
* 106603451: nuclear pore complex protein Nup88-like [K14318]
* rgp1 (100194851): RGP1 retrograde golgi transport homolog (S. cerevisiae) [K14319]
* RGP1 (106607164): ran GTPase-activating protein 1-like [K14319]
* 106609338: ran GTPase-activating protein 1-like [K14319]
* aaas (106571952): aladin WD repeat nucleoporin [K14320]
* nupl2 (100194976): nucleoporin like 2 [K14321]
* 106570714: nucleoporin-like protein 2 [K14321]
* 106600823: protein CASC3-like [K14323]
* 106607498: protein CASC3-like [K14323]
* sap18 (101448003): Histone deacetylase complex subunit SAP18 [K14324]
* SAP18 (106575588): histone deacetylase complex subunit SAP18-like [K14324]
* 106579022: RNA-binding protein with serine-rich domain 1-like [K14325]
* 106601855: RNA-binding protein with serine-rich domain 1-like [K14325]
* 106606404: RNA-binding protein with serine-rich domain 1-like [K14325]
* 106606410: RNA-binding protein with serine-rich domain 1-like [K14325]
* 106568944: regulator of nonsense transcripts 1 [K14326; EC 5.6.2.5, 5.6.2.3]
* 106573910: regulator of nonsense transcripts 1-like [K14326; EC 5.6.2.5, 5.6.2.3]
* 106599024: regulator of nonsense transcripts 1-like [K14326; EC 5.6.2.5, 5.6.2.3]
* 106613627: regulator of nonsense transcripts 1-like [K14326; EC 5.6.2.5, 5.6.2.3]
* 106576024: regulator of nonsense transcripts 2-like [K14327]
* 106609128: regulator of nonsense transcripts 2-like [K14327]
* 106581644: regulator of nonsense transcripts 3A-like [K14328]
* 106586023: regulator of nonsense transcripts 3A-like [K14328]
* upf3b (106604442): UPF3 regulator of nonsense transcripts homolog B (yeast) [K14328]
* 106611515: regulator of nonsense transcripts 3B-like [K14328]
* 106605526: importin subunit alpha-6 [K15042]
* IMA2 (106601395): importin subunit alpha-1-like [K15043]
* tnpo3 (106576026): transportin-3 [K15436]
* 106609131: transportin-3 [K15436]
* 106565588: exportin-2 [K18423]
* 106583177: exportin-2-like [K18423]
* 106563280: exportin-7-like [K18460]
* xpo7 (106568133): exportin 7 [K18460]
* 106566108: ATP-dependent RNA helicase DDX19A-like [K18655; EC 5.6.2.7]
* 106567140: ATP-dependent RNA helicase DDX19B [K18655; EC 5.6.2.7]
* ddx19a (106572556): ATP-dependent RNA helicase DDX19A-like [K18655; EC 5.6.2.7]
* 106582679: ATP-dependent RNA helicase DDX19A-like [K18655; EC 5.6.2.7]
* gle1 (100380333): GLE1, RNA export mediator [K18723]
* 106564302: transportin-2-like [K18727]
* 106592134: transportin-2-like [K18727]
* 106601659: transportin-2-like [K18727]
* 106606533: transportin-2 [K18727]
* tnpo1 (106562939): transportin-1 [K18752]
* 106569531: transportin-1-like [K18752]
* 106576166: importin-8-like [K18755]
* 106609311: importin-8-like [K18755]
* 106579624: importin-4-like [K20221]
* ipo4 (106590255): importin 4 [K20221]
* 106575667: importin-5-like [K20222]
* kpnb3 (106575708): importin 5 [K20222]
* 106562356: importin-7-like [K20223]
* ipo7 (106587545): importin-7 [K20223]
* 106566056: importin-9 [K20224]
* 106582748: importin-9-like [K20224]
* TMM33 (106604543): transmembrane protein 33 [K20724]
* TMM33 (106611544): transmembrane protein 33 [K20724]
* 106574684: importin subunit alpha-4-like [K23583]
* 106575504: importin subunit alpha-4 [K23583]
* 106575551: importin subunit alpha-4-like [K23583]
* 106580964: importin subunit alpha-3-like [K23583]
* 106582012: importin subunit alpha-4-like [K23583]
* 106586718: importin subunit alpha-4-like [K23583]
* kpna4 (106612908): karyopherin subunit alpha 4 [K23583]
* ahctf1 (106570006): protein ELYS [K25129]
* 106610733: protein ELYS [K25129]
* ipo11 (106585209): importin-11 [K25201]
* 106582068: exportin-4 [K25203]
* xpo4 (106586595): exportin-4 [K25203]

Name of this pathway: Nucleocytoplasmic transport - Salmo salar (Atlantic salmon)
KEGG pathway sasa03013
Class: Genetic Information Processing > Translation
